TRNA-queuosine biosynthesis in Sphingobium fontiphilum

Class: tRNA modification. Proteins placed by automatic annotation (unreviewed entries).

Member: preQ1 synthase (EC 1.7.1.13). Genes: queF (GGR44_001833, A0A7W6GQL4)
  7-aminomethyl-7-carbaguanine + 2 NADP(+) = 7-cyano-7-carbaguanine + 2 NADPH + 3 H(+) [RHEA:13409]
Member: tRNA-guanosine(34) preQ1 transglycosylase (EC 2.4.2.29). Genes: tgt (GGR44_003175, A0A7W6DIZ5)
  7-aminomethyl-7-carbaguanine + guanosine(34) in tRNA = 7-aminomethyl-7-carbaguanosine(34) in tRNA + guanine [RHEA:24104]
Member: S-adenosylmethionine:tRNA ribosyltransferase-isomerase (EC 2.4.99.17). Genes: queA (GGR44_002679, A0A7W6GRE2)
  7-aminomethyl-7-carbaguanosine(34) in tRNA + S-adenosyl-L-methionine = epoxyqueuosine(34) in tRNA + adenine + L-methionine + 2 H(+) [RHEA:32155]
Member: epoxyqueuosine reductase (EC 1.17.99.6). Genes: queG (GGR44_003098, A0A7W6DHI1)
  epoxyqueuosine(34) in tRNA + AH2 = queuosine(34) in tRNA + A + H2O [RHEA:32159]
